Organism: Pantoea latae. Proteins placed by automatic annotation (unreviewed entries).

Sub-pathway: 2-dehydro-3-deoxy-D-gluconate from pectin
Step 4 of 5: 5-dehydro-4-deoxy-D-glucuronate isomerase (EC 5.3.1.17). Genes: kduI (B2J69_05825, A0A1V9DMQ7)
  5-dehydro-4-deoxy-D-glucuronate = 3-deoxy-D-glycero-2,5-hexodiulosonate [RHEA:23896]

Pathway: pectin degradation (glycan metabolism) in Pantoea latae.
